A KEGG organism pathway
Organism: Palleronia sp. LCG004 (Prokaryotes > Bacteria > Alphaproteobacteria > Palleronia)
Genes are placed on KEGG's reference pathway by orthology. The organism may not use every step.

Reactions
  epsilon-Caprolactone => 6-Hydroxyhexanoic acid. epsilon-Caprolactone + H2O <=> 6-Hydroxyhexanoic acid (R03751, EC 3.1.1.17). Catalysed by gluconolactonase: RVY76_07045, RVY76_15440.
  5-Carboxy-2-pentenoyl-CoA => (3S)-3-Hydroxyadipyl-CoA. 5-Carboxy-2-pentenoyl-CoA + H2O <=> (3S)-3-Hydroxyadipyl-CoA (R06942, EC 4.2.1.17). Catalysed by 3-hydroxyacyl-CoA dehydrogenase / enoyl-CoA hydratase / 3-hydroxybutyryl-CoA epimerase: RVY76_02050.
  (3S)-3-Hydroxyadipyl-CoA => 3-Oxoadipyl-CoA. (3S)-3-Hydroxyadipyl-CoA + NAD+ <=> 3-Oxoadipyl-CoA + NADH + H+ (R06941, EC 1.1.1.35). Catalysed by 3-hydroxyacyl-CoA dehydrogenase / enoyl-CoA hydratase / 3-hydroxybutyryl-CoA epimerase: RVY76_02050.

This pathway is Caprolactam degradation - Palleronia sp. LCG004.
KEGG pathway plcg00930
Class: Metabolism > Xenobiotics biodegradation and metabolism
